Organism: Mahella australiensis 50-1 BON, genome GCF_000213255.1 (Clostridia); 6 of 11 orthologous groups of one pathway present.

- ThiC, 4-amino-2-methyl-5-hydroxymethylpyrimidine (HMP) synthase ThiC (COG0422; EC 4.1.99.17): MAHAU_RS10195 (WP_013781650.1, 426 aa)
  5-amino-1-(5-phospho-beta-D-ribosyl)imidazole + S-adenosyl-L-methionine = 4-amino-2-methyl-5-(phosphooxymethyl)pyrimidine + CO + 5'-deoxyadenosine + formate + L-methionine + 3 H(+)
- ThiE, Thiamine monophosphate synthase (COG0352; EC 2.5.1.3): MAHAU_RS10180 (WP_013781647.1, 207 aa)
  (1) 2-[(2R,5Z)-2-carboxy-4-methylthiazol-5(2H)-ylidene]ethyl phosphate + 4-amino-2-methyl-5-(diphosphooxymethyl)pyrimidine + 2 H(+) = thiamine phosphate + CO2 + diphosphate. (2) 2-(2-carboxy-4-methylthiazol-5-yl)ethyl phosphate + 4-amino-2-methyl-5-(diphosphooxymethyl)pyrimidine + 2 H(+) = thiamine phosphate + CO2 + diphosphate. (3) 4-methyl-5-(2-phosphooxyethyl)-thiazole + 4-amino-2-methyl-5-(diphosphooxymethyl)pyrimidine + H(+) = thiamine phosphate + diphosphate
- ThiI, Adenylyl- and sulfurtransferase ThiI (COG0301; EC 2.8.1.4): MAHAU_RS08415 (WP_013781303.1, 390 aa)
  [ThiI sulfur-carrier protein]-S-sulfanyl-L-cysteine + a uridine in tRNA + 2 reduced [2Fe-2S]-[ferredoxin] + ATP + H(+) = [ThiI sulfur-carrier protein]-L-cysteine + a 4-thiouridine in tRNA + 2 oxidized [2Fe-2S]-[ferredoxin] + AMP + diphosphate
- ThiH, 2-iminoacetate synthase ThiH (COG1060; EC 4.1.99.19): MAHAU_RS01140 (WP_013779887.1, 476 aa)
  L-tyrosine + S-adenosyl-L-methionine + NADPH = 2-iminoacetate + 4-methylphenol + 5'-deoxyadenosine + L-methionine + NADP(+)
- ThiM, Hydroxyethylthiazole kinase (COG2145; EC 2.7.1.50): MAHAU_RS10190 (WP_013781649.1, 267 aa)
  5-(2-hydroxyethyl)-4-methylthiazole + ATP = 4-methyl-5-(2-phosphooxyethyl)-thiazole + ADP + H(+)
- ThiN, Thiamine pyrophosphokinase (COG1564; EC 2.7.6.2): MAHAU_RS04940 (WP_013780620.1, 209 aa)
  thiamine + ATP = thiamine diphosphate + AMP + H(+)
Not found in this genome: ThiD (COG0351), ThiS (COG2104), ThiG (COG2022), ThiL (COG0611), ThiR (COG1992)

Pathway or system: Thiamine biosynthesis.
